Clusters of the STRING functional association network
Organism: Nocardia terpenica

Mixed, incl. Coenzyme PQQ synthesis protein D, and Asparagine synthase: KZM74679.1, KZM74680.1, KZM74681.1, KZM74439.1, KZM74440.1, KZM73437.1, KZM73438.1
Mixed, incl. Transposase activity, and Vancomycin resistance: KZM68147.1, KZM68148.1, KZM68195.1, KZM68542.1, KZM69323.1, KZM69324.1, KZM68543.1, KZM68734.1, KZM69375.1, KZM75020.1, KZM75021.1, KZM75204.1, KZM75028.1, KZM75029.1, KZM75207.1, KZM75030.1, KZM75031.1, KZM75032.1, KZM72521.1, KZM72522.1, KZM72523.1, AWN90_32005, KZM73289.1, KZM73290.1, KZM73291.1, KZM73292.1, KZM73293.1, KZM73294.1, KZM73295.1, KZM73296.1, AWN90_32055, KZM73298.1, KZM73299.1, KZM73300.1, KZM73301.1, KZM73302.1, KZM73303.1, KZM73304.1, KZM73305.1, KZM73306.1, KZM73307.1, KZM73308.1, KZM74058.1, KZM74068.1, KZM73366.1, KZM73367.1, KZM74069.1, KZM73368.1, KZM72251.1, KZM72252.1, KZM72253.1, KZM72254.1, KZM72255.1, KZM72256.1, KZM72257.1, KZM72258.1, KZM72010.1, KZM72011.1
Mixed, incl. Transposase activity, and Vancomycin resistance: KZM68195.1, KZM68542.1, KZM69323.1, KZM69324.1, KZM68543.1, KZM68734.1, KZM69375.1, KZM75020.1, KZM75021.1, KZM75204.1, KZM75028.1, KZM75029.1, KZM75207.1, KZM75030.1, KZM75031.1, KZM75032.1, KZM72521.1, KZM72522.1, KZM72523.1, AWN90_32005, KZM73289.1, KZM73290.1, KZM73291.1, KZM73292.1, KZM73293.1, KZM73294.1, KZM73295.1, KZM73296.1, AWN90_32055, KZM73298.1, KZM73299.1, KZM73300.1, KZM73301.1, KZM73302.1, KZM73303.1, KZM73304.1, KZM73305.1, KZM73306.1, KZM73307.1, KZM73308.1, KZM74058.1, KZM74068.1, KZM73366.1, KZM73367.1, KZM74069.1, KZM73368.1
Mixed, incl. Transposase activity, and Vancomycin resistance: KZM68195.1, KZM68542.1, KZM69323.1, KZM69324.1, KZM68543.1, KZM68734.1, KZM69375.1, KZM75020.1, KZM75021.1, KZM75204.1, KZM75028.1, KZM75029.1, KZM75207.1, KZM75030.1, KZM75031.1, KZM75032.1, KZM72521.1, KZM72522.1, KZM72523.1, KZM74068.1, KZM73366.1, KZM73367.1, KZM74069.1, KZM73368.1
Transposase activity, and Dipeptidylpeptidase IV, N-terminal domain: KZM68542.1, KZM69323.1, KZM69324.1, KZM68543.1, KZM68734.1, KZM69375.1, KZM75020.1, KZM75021.1, KZM75204.1, KZM74068.1, KZM73366.1, KZM73367.1, KZM74069.1, KZM73368.1
Putative transposase IS4/IS5 family, and Transposase, IS4-like: KZM68542.1, KZM69323.1, KZM69324.1, KZM68543.1, KZM68734.1, KZM69375.1
Mixed, incl. Dipeptidylpeptidase IV, N-terminal domain, and DDE transposase sub-family: KZM74068.1, KZM73366.1, KZM73367.1, KZM74069.1, KZM73368.1
Mixed, incl. Peptidase M15B, and Vancomycin resistance: KZM75028.1, KZM75029.1, KZM75207.1, KZM75030.1, KZM75031.1, KZM75032.1
Styrene degradation, and Toluene degradation: KZM71681.1, KZM69997.1, KZM75427.1, KZM75458.1, KZM71917.1
Mostly uncharacterized, incl. Cell projection, and DNA primase activity: AWN90_32005, KZM73289.1, KZM73290.1, KZM73291.1, KZM73292.1, KZM73293.1, KZM73294.1, KZM73295.1, KZM73296.1, AWN90_32055, KZM73298.1, KZM73299.1, KZM73300.1, KZM73301.1, KZM73302.1, KZM73303.1, KZM73304.1, KZM73305.1, KZM73306.1, KZM73307.1, KZM73308.1, KZM74058.1
Mostly uncharacterized, incl. Cell projection, and DNA primase activity: AWN90_32055, KZM73298.1, KZM73299.1, KZM73300.1, KZM73301.1, KZM73302.1, KZM73303.1, KZM73304.1, KZM73305.1, KZM73306.1, KZM73307.1, KZM73308.1, KZM74058.1
Mostly uncharacterized, incl. Cell projection: KZM73299.1, KZM73300.1, KZM73301.1, KZM73302.1, KZM73303.1, KZM73304.1, KZM73305.1
Uncharacterized: AWN90_32005, KZM73289.1, KZM73290.1, KZM73291.1, KZM73292.1
Mostly uncharacterized, incl. Domain of unknown function DUF2786, and Acetyltransferase (GNAT) domain: KZM68147.1, KZM68148.1, KZM72251.1, KZM72252.1, KZM72253.1, KZM72254.1, KZM72255.1, KZM72256.1, KZM72257.1, KZM72258.1, KZM72010.1, KZM72011.1
Mixed, incl. DNA integration: KZM72251.1, KZM72252.1, KZM72253.1, KZM72254.1, KZM72255.1
Major facilitator superfamily domain, and TetR transcriptional regulator CgmR-like, C-terminal domain: KZM71464.1, KZM71465.1, KZM71559.1, KZM71560.1, KZM71561.1, AWN90_03080, KZM70365.1, KZM70383.1, KZM70478.1, KZM70442.1, KZM70053.1, KZM69278.1, KZM68216.1, KZM68222.1, KZM68223.1, KZM68224.1, AWN90_10150, KZM68295.1, KZM68296.1, KZM68375.1, KZM68562.1, KZM68921.1, KZM76111.1, KZM75935.1, KZM76124.1, KZM75235.1, KZM75236.1, KZM75441.1, KZM75813.1, KZM74736.1, KZM74737.1, KZM74738.1, KZM75159.1, KZM74274.1, KZM74531.1, KZM74543.1, KZM72589.1, KZM72590.1, KZM72837.1, KZM72961.1, KZM73073.1, KZM73075.1, KZM73076.1, KZM73106.1, KZM73145.1, KZM74067.1, KZM72172.1, KZM71904.1, KZM71978.1, KZM72027.1, KZM72028.1, AWN90_39330, KZM70631.1, KZM71189.1, KZM70673.1, KZM70674.1
glutaminyl-tRNA synthase (glutamine-hydrolyzing) activity, and Amidase: KZM70473.1, gatC, gatC-2, KZM70322.1, gatA, gatB, KZM76027.1, KZM75165.1, aspS, KZM72679.1, KZM72680.1
Major facilitator superfamily domain, and TetR transcriptional regulator CgmR-like, C-terminal domain: KZM71464.1, KZM71465.1, KZM71559.1, KZM71560.1, KZM71561.1, AWN90_03080, KZM70365.1, KZM70383.1, KZM70478.1, KZM70442.1, KZM70053.1, KZM69278.1, KZM68216.1, KZM68222.1, KZM68223.1, KZM68224.1, AWN90_10150, KZM68295.1, KZM68296.1, KZM68375.1, KZM68562.1, KZM68921.1, KZM76111.1, KZM75935.1, KZM76124.1, KZM75235.1, KZM75236.1, KZM75441.1, KZM75813.1, KZM75159.1, KZM74274.1, KZM74531.1, KZM74543.1, KZM72589.1, KZM72590.1, KZM72837.1, KZM72961.1, KZM73106.1, KZM73145.1, KZM74067.1, KZM72172.1, KZM71904.1, KZM71978.1, KZM72027.1, KZM72028.1, AWN90_39330, KZM70631.1, KZM71189.1, KZM70673.1, KZM70674.1
Major facilitator superfamily domain, and TetR transcriptional regulator CgmR-like, C-terminal domain: KZM71464.1, KZM71465.1, AWN90_03080, KZM70365.1, KZM70383.1, KZM70478.1, KZM70442.1, KZM70053.1, KZM69278.1, KZM68216.1, AWN90_10150, KZM68295.1, KZM68296.1, KZM68375.1, KZM68562.1, KZM68921.1, KZM76111.1, KZM75935.1, KZM76124.1, KZM75235.1, KZM75236.1, KZM75441.1, KZM75813.1, KZM75159.1, KZM74274.1, KZM74531.1, KZM74543.1, KZM72589.1, KZM72590.1, KZM72837.1, KZM72961.1, KZM73106.1, KZM73145.1, KZM74067.1, KZM72172.1, KZM71904.1, KZM71978.1, KZM72027.1, KZM72028.1, AWN90_39330, KZM70631.1, KZM71189.1, KZM70673.1, KZM70674.1
Major facilitator superfamily domain, and TetR transcriptional regulator CgmR-like, C-terminal domain: AWN90_03080, KZM70365.1, KZM70383.1, KZM70478.1, KZM70442.1, KZM70053.1, KZM69278.1, KZM68216.1, AWN90_10150, KZM68295.1, KZM68296.1, KZM68375.1, KZM68562.1, KZM68921.1, KZM76111.1, KZM75935.1, KZM76124.1, KZM75235.1, KZM75236.1, KZM75441.1, KZM75813.1, KZM75159.1, KZM74274.1, KZM74531.1, KZM74543.1, KZM72589.1, KZM72590.1, KZM72837.1, KZM72961.1, KZM73106.1, KZM73145.1, KZM74067.1, KZM72172.1, KZM71904.1, KZM71978.1, KZM72027.1, KZM72028.1
Major facilitator superfamily domain: AWN90_03080, KZM70365.1, KZM70442.1, KZM70053.1, KZM69278.1, KZM68216.1, AWN90_10150, KZM68375.1, KZM68562.1, KZM68921.1, KZM76124.1, KZM75235.1, KZM75236.1, KZM75441.1, KZM75813.1, KZM75159.1, KZM74274.1, KZM74531.1, KZM74543.1, KZM72589.1, KZM72590.1, KZM72837.1, KZM72961.1, KZM73106.1, KZM73145.1, KZM74067.1, KZM72172.1, KZM71904.1, KZM71978.1, KZM72027.1, KZM72028.1
Major Facilitator Superfamily: AWN90_03080, KZM70365.1, KZM70442.1, KZM70053.1, KZM69278.1, KZM68216.1, AWN90_10150, KZM68375.1, KZM68562.1, KZM68921.1, KZM76124.1, KZM75441.1, KZM75813.1, KZM75159.1, KZM74274.1, KZM74531.1, KZM74543.1, KZM72837.1, KZM72961.1, KZM73106.1, KZM73145.1, KZM74067.1, KZM72172.1, KZM71904.1, KZM71978.1
Major Facilitator Superfamily: KZM70365.1, KZM70442.1, KZM70053.1, AWN90_10150, KZM68375.1, KZM68562.1, KZM76124.1, KZM75441.1, KZM75813.1, KZM75159.1, KZM74543.1, KZM72961.1, KZM73145.1, KZM72172.1, KZM71978.1
Major Facilitator Superfamily: KZM70365.1, KZM70053.1, AWN90_10150, KZM68562.1, KZM76124.1, KZM75441.1, KZM72961.1, KZM73145.1, KZM72172.1, KZM71978.1
Xenobiotic export from cell, and Major Facilitator Superfamily: KZM70365.1, KZM70053.1, AWN90_10150, KZM68562.1, KZM75441.1
MFS_1 like family, and Major Facilitator Superfamily: KZM76124.1, KZM72961.1, KZM73145.1, KZM72172.1, KZM71978.1
glutaminyl-tRNA synthase (glutamine-hydrolyzing) activity, and Aspartyl/Asparaginyl-tRNA synthetase, class IIb: gatC, gatA, gatB, KZM75165.1, aspS
TetR transcriptional regulator CgmR-like, C-terminal domain, and Drug resistance transporter EmrB-like: KZM69278.1, KZM68216.1, KZM68921.1, KZM74274.1, KZM74531.1, KZM72837.1
Mixed, incl. MftR, C-terminal, and Sugar transporter, conserved site: KZM70383.1, KZM70478.1, KZM68295.1, KZM68296.1, KZM76111.1, KZM75935.1
Mixed, incl. Sugar (and other) transporter, and Cupin 2, conserved barrel: KZM71962.1, KZM71963.1, KZM71964.1, KZM71965.1, KZM72104.1, KZM72105.1
Mixed, incl. Demethylation, and Peroxidase: KZM74213.1, KZM74214.1, KZM74215.1, KZM74259.1, KZM74222.1
Mixed, incl. Domain of unknown function DUF305, CopM-like, and NTF2-like domain superfamily: KZM71759.1, KZM71261.1, KZM71262.1, KZM71263.1, KZM71264.1
Mostly uncharacterized, incl. SGNH hydrolase-type esterase domain, and EXLDI protein: KZM71627.1, KZM71628.1, KZM69521.1, KZM69522.1, KZM69523.1, KZM69110.1, KZM69111.1, KZM69112.1, KZM69113.1, KZM69114.1, KZM69115.1, KZM69117.1, KZM75915.1, KZM75916.1, KZM70814.1, KZM70815.1, KZM70816.1
Mixed, incl. SGNH hydrolase-type esterase domain, and EXLDI protein: KZM71627.1, KZM71628.1, KZM69521.1, KZM69522.1, KZM69523.1, KZM69110.1, KZM69111.1, KZM69112.1, KZM69113.1, KZM69114.1, KZM69115.1, KZM69117.1
Mixed, incl. EXLDI protein, and Acyltransferase family: KZM69110.1, KZM69111.1, KZM69112.1, KZM69113.1, KZM69115.1, KZM69117.1
Mostly uncharacterized, incl. Oxoprolinase family, and PucR C-terminal helix-turn-helix domain: KZM71268.1, KZM71269.1, KZM71270.1, KZM70457.1, KZM70460.1, KZM70461.1, KZM70462.1, KZM70297.1, AWN90_10555, KZM68324.1, KZM68325.1, KZM68326.1, KZM68327.1, KZM68328.1, KZM68329.1, KZM75697.1, KZM75698.1, KZM74300.1, KZM74301.1, KZM74302.1, KZM74303.1, KZM74532.1, KZM73224.1, KZM73225.1, KZM73226.1, KZM73227.1, KZM73228.1, KZM73229.1, KZM73230.1, KZM73231.1, KZM73232.1, KZM73233.1, KZM73234.1, KZM73235.1, KZM73236.1, KZM74043.1
Mixed, incl. Oxoprolinase family, and Cytosine permease: KZM70457.1, KZM70460.1, KZM70461.1, KZM70462.1, KZM70297.1, AWN90_10555, KZM68324.1, KZM68325.1, KZM68326.1, KZM68327.1, KZM68328.1, KZM68329.1, KZM75697.1, KZM75698.1, KZM74300.1, KZM74301.1, KZM74302.1, KZM74303.1, KZM74532.1
Mixed, incl. Oxoprolinase family, and Cytosine permease: KZM70457.1, KZM70460.1, KZM70461.1, KZM70462.1, KZM70297.1, KZM75697.1, KZM75698.1, KZM74300.1, KZM74301.1, KZM74302.1, KZM74303.1, KZM74532.1
Oxoprolinase family, and Cytosine permease: KZM74300.1, KZM74301.1, KZM74302.1, KZM74303.1, KZM74532.1
Mixed, incl. Antirepressor protein, C-terminal, and Primosome complex: KZM68325.1, KZM68326.1, KZM68327.1, KZM68328.1, KZM68329.1
